Organism: Danio rerio

Ligands in cell-cell communication lists:
1. prrt1: listed by ConnectomeDB2025; inferred from the human pair; PMID 34408636

Receptor: gria2a